# H2az2
Organism: Mus musculus (translated from human by orthology)
Identifier: Q3THW5
Protein name: Histone H2A.V

Regulation collected from pathway and interaction resources:
Kat5 (Histone acetyltransferase KAT5) activates H2az2 [HINT, SPIKE; PMID 33961781, 35271311, 10096020]
Gm28043 activates H2az2 [SPIKE; PMID 18001824, 19797077]
Rnf2 (E3 ubiquitin-protein ligase RING2) inhibits H2az2 [SPIKE; PMID 15386022, 17636032]
Rnf8 (E3 ubiquitin-protein ligase RNF8) activates H2az2 [SPIKE; PMID 18001824, 19797077]
Brcc3 (Lys-63-specific deubiquitinase BRCC36) inhibits H2az2 [SPIKE; PMID 19202061]
Dzip3 inhibits (majority of sources) or activates H2az2 [SIGNOR, SPIKE; PMID 18206970]
Ep300 (Histone acetyltransferase p300) activates H2az2 [SPIKE; PMID 19056256]
Hdac2 inhibits H2az2 [SPIKE; PMID 18675384]
Mysm1 (Deubiquitinase MYSM1) activates (majority of sources) or inhibits H2az2 [SPIKE; PMID 17707232]
Parp1 activates H2az2 [SPIKE; PMID 1429884]
Prmt5 inhibits H2az2 [SPIKE; PMID 18992153]
Ring1 (E3 ubiquitin-protein ligase RING1) inhibits H2az2 [SPIKE; PMID 15386022]
Rps6ka5 (Ribosomal protein S6 kinase alpha-5) inhibits H2az2 [SPIKE; PMID 15010469]
Usp16 (Ubiquitin carboxyl-terminal hydrolase 16) activates H2az2 [SPIKE; PMID 19615732]
Usp22 (Ubiquitin carboxyl-terminal hydrolase 22) activates H2az2 [SPIKE; PMID 18469533]
Usp3 (Ubiquitin carboxyl-terminal hydrolase 3) activates (majority of sources) or inhibits H2az2 [SPIKE; PMID 19342239]
Signalling regulators without a cited paper, each activates H2az2: Myb [Wang]
Myc (Myc proto-oncogene protein) induces transcription of H2az2 [ExTRI, HTRI, HTRIdb, RegNetwork, TFactS, TRED, DoRothEA confidence A; PMID 11085504, 12695333, 18414489, 22055461]
Ar (Androgen receptor) regulates transcription of H2az2 [HTRIdb; PMID 20610535]
Foxp3 (Forkhead box protein P3) regulates transcription of H2az2 [HTRIdb; PMID 20554955]
Sp1 induces transcription of H2az2 [ENCODE-proximal, HTRI, HTRIdb, DoRothEA confidence D; PMID 7880446]
Transcription factors without a cited paper, each regulates transcription of H2az2: E2f4 [JASPAR, PAZAR, ReMap, RegNetwork, TRED, DoRothEA confidence C]
Monoubiquitination at Lys121 by Dzip3 [SIGNOR; PMID 18206970]
Binding partners, no direction known: Actr6 [HINT, IntAct; PMID 20473270, 33961781]; H2az2 [HINT, HPRD; PMID 11101893, 24311584, 26974126, 27358293, 30053102, 31186139, 35271311, 37536340, 37595555, 38052811]; H4c1; H4c2; H4c3; H4c4; H4c6; H4c8; H4c9; H4c11; H4c12; Hist1h4m; H4c14; H4c16 [BioGRID, HINT; PMID 22493515, 24311584, 27358293, 30053102, 31186139, 35271311, 38052811]; Incenp [HPRD, Lit-BM-17, SPIKE; PMID 12660166]; Znhit1 [HINT, IntAct; PMID 20473270, 33961781, 35271311]